Peroxisomal fatty acid beta-oxidation in Naumovozyma dairenensis CBS 421

Class: Lipid metabolism. Proteins placed by automatic annotation (unreviewed entries).

Member: acyl-CoA oxidase (EC 1.3.3.6). Genes: NDAI0I02880 (NDAI_0I02880, G0WGE5)
  a 2,3-saturated acyl-CoA + O2 = a (2E)-enoyl-CoA + H2O2 [RHEA:38959]
